Molybdopterin biosynthesis in Thermodesulfobium narugense DSM 14796

Genome GCF_000212395.1 (Clostridia); 10 of 12 orthologous groups present.

- ModA, ABC-type molybdate transport system, periplasmic component (COG0725): THENA_RS06545 (WP_013756614.1, 328 aa), THENA_RS09405 (WP_013757174.1, 263 aa)
- ModB, ABC-type molybdate transport system, permease component (COG4149): THENA_RS09400 (WP_013757173.1, 226 aa)
- MoaA, GTP 3',8-cyclase MoaA (COG2896; EC 4.1.99.22): THENA_RS04905 (WP_013756314.1, 324 aa)
  GTP + AH2 + S-adenosyl-L-methionine = (8S)-3',8-cyclo-7,8-dihydroguanosine 5'-triphosphate + 5'-deoxyadenosine + L-methionine + A + H(+)
- MoaC, Molybdenum cofactor biosynthesis enzyme MoaC (COG0315; EC 4.6.1.17): THENA_RS04900 (WP_013756313.1, 154 aa)
  (8S)-3',8-cyclo-7,8-dihydroguanosine 5'-triphosphate = cyclic pyranopterin phosphate + diphosphate
- MoaD, Molybdopterin synthase sulfur carrier subunit MoaD (COG1977; EC 2.8.1.12): THENA_RS08710 (WP_013757033.1, 80 aa)
  2 [molybdopterin-synthase sulfur-carrier protein]-C-terminal-Gly-aminoethanethioate + cyclic pyranopterin phosphate + H2O = molybdopterin + 2 [molybdopterin-synthase sulfur-carrier protein]-C-terminal Gly-Gly + 2 H(+)
- MobA, Molybdopterin-guanine dinucleotide biosynthesis protein A (COG0746; EC 2.7.7.77): THENA_RS09515 (WP_154645291.1, 458 aa)
  Mo-molybdopterin + GTP + H(+) = Mo-molybdopterin guanine dinucleotide + diphosphate
- MobB, Molybdopterin-guanine dinucleotide biosynthesis adapter protein (COG1763): THENA_RS08475 (WP_013756987.1, 212 aa)
- ThiF, Molybdopterin biosynthesis adenylyltransferase (COG0476; EC 2.7.7.80): THENA_RS05945 (WP_013756501.1, 220 aa)
  [molybdopterin-synthase sulfur-carrier protein]-C-terminal Gly-Gly + ATP + H(+) = [molybdopterin-synthase sulfur-carrier protein]-C-terminal Gly-Gly-AMP + diphosphate
- MoeA, Molybdopterin Mo-transferase (COG0303; EC 2.10.1.1): THENA_RS04890 (WP_013756311.1, 380 aa), THENA_RS04910 (WP_013756315.1, 634 aa), THENA_RS04915 (WP_013756316.1, 400 aa), THENA_RS09195 (WP_013757129.1, 326 aa), THENA_RS09200 (WP_013757130.1, 387 aa)
  adenylyl-molybdopterin + molybdate = Mo-molybdopterin + AMP + H(+)
- MoaB, Molybdopterin adenylyltransferase MoaB/MogA (COG0521; EC 2.7.7.75): THENA_RS04895 (WP_013756312.1, 165 aa)
  molybdopterin + ATP + H(+) = adenylyl-molybdopterin + diphosphate
Not found in this genome: ModC (COG4148), MoaE (COG0314)
